Cell cycle > interphase > DNA replication > elongation > DNA polymerase delta complex > POLD4 component
Galdieria sulphuraria, MapMan bin assignment (Mercator4 X4, Ensembl Plants 39)

Identifier: 13.2.2.3.2.4
Parent bin: Cell cycle > interphase > DNA replication > elongation > DNA polymerase delta complex

Genes assigned to this bin (1):
- Gasu_35900 (DNA polymerase delta subunit 4)
